Aromatic Compound degradation in Campylobacter hepaticus HV10
Subsystem of EMBL GEMs Campylobacter hepaticus HV10, a genome-scale metabolic model of Campylobacter hepaticus HV10. It holds 6 reactions.
The model file names no subsystems; reactions are grouped by the subsystem or pathway that their identifiers have in BiGG, VMH, KEGG or MetaCyc, so a group may be only a fragment of its pathway.

reaction | equation | compartment | EC | gene rule | PMID
BSCT: Benzoylsuccinyl-CoA thiolase | CoA + 4 H+ + O-Succinylbenzoyl-CoA <=> Succinyl-CoA + Benzoyl-CoA | cytosol | - | - | -
SUCBZT1: Succinyl:benzoate CoA transferase | 4 H+ + Succinyl-CoA + Benzoate <=> Succinate + Benzoyl-CoA | cytosol | - | - | -
BZALDH: Benzyl alcohol dehydrogenase | NAD+ + Benzyl alcohol <=> H+ + NADH + Benzaldehyde | cytosol | 1.1.1.90 | - | -
BZDH: Benzaldehyde dehydrogenase | H2O + NAD+ + Benzaldehyde => 2 H+ + NADH + Benzoate | cytosol | 1.2.1.29 | - | -
CREStex: P-cresol transport vis diffusion (extra-organism to periplasm) | P-Cresol [periplasm] <=> P-Cresol [extracellular space] | several | - | - | -
PCMEH2pp: P-cresol methylhydroxylase (membrane bound, enzyme) | H2O + P-Cresol + 2 Periplasmic cytochromes c type oxidized => 2 H+ + 4-Hydroxy-benzyl alcohol + 2 Periplasmic cytochromes c type - reduced | periplasm | - | - | -